Cell cycle - Caulobacter - Neoehrlichia mikurensis
KEGG pathway nmik04112
Organism: Neoehrlichia mikurensis (Prokaryotes > Bacteria > Alphaproteobacteria > Neoehrlichia)
Projected from a reference pathway through KEGG orthologs, so not all of it need apply to this organism.
Class: Cellular Processes > Cell growth and death

## Interactions and regulation (reference wiring, genes placed by orthology)
- Key: -> activation, -| inhibition, => induced expression, =| repressed expression, --- binding, -+- dissociation, ..> indirect effect, -/- lost interaction, ... state change.
- LUA81_03225 [pleC] -> LUA81_03690 [pleD] (phosphorylation)
- dnaA => LUA81_00300 [dnaB]
- the complex of clpP + clpX -| LUA81_01280 [ctrA]
- LUA81_01280 [ctrA] => ftsZ; ftsA; LUA81_01935 [ftsW]; LUA81_03685 [murG]; LUA81_03690 [pleD]

## Genes
- lon (LUA81_03165): endopeptidase La [K01338; EC 3.4.21.53]
- clpP (LUA81_03155): ATP-dependent Clp endopeptidase proteolytic subunit ClpP [K01358; EC 3.4.21.92]
- dnaA (LUA81_03530): chromosomal replication initiator protein DnaA [K02313]
- LUA81_00300: replicative DNA helicase [K02314; EC 5.6.2.3]
- LUA81_03690: PleD family two-component system response regulator [K02488; EC 2.7.7.65]
- LUA81_03685: UDP-N-acetylglucosamine--N-acetylmuramyl-(pentapeptide) pyrophosphoryl-undecaprenol N-acetylglucosamine transferase [K02563; EC 2.4.1.227]
- ftsZ (LUA81_01800): cell division protein FtsZ [K03531]
- clpX (LUA81_03160): ATP-dependent Clp protease ATP-binding subunit ClpX [K03544]
- LUA81_01935: FtsW/RodA/SpoVE family cell cycle protein [K03588; EC 2.4.99.28]
- ftsA (LUA81_01570): cell division protein FtsA [K03590]
- LUA81_03225: HAMP domain-containing histidine kinase [K07716; EC 2.7.13.3]
- rseP (LUA81_01500): RIP metalloprotease RseP [K11749; EC 3.4.24.-]
- LUA81_01280: response regulator transcription factor [K13584]
